Arginine biosynthesis - Vibrio lentus
KEGG pathway vle00220
Organism: Vibrio lentus (Prokaryotes > Bacteria > other Gammaproteobacteria > Vibrio)
Genes are placed on KEGG's reference pathway by orthology. The organism may not use every step.
Class: Metabolism > Amino acid metabolism

Ornithine biosynthesis, glutamate => ornithine (module M00028, complete in this genome):
(1) L-Glutamate => N-Acetyl-L-glutamate. Acetyl-CoA + L-Glutamate <=> CoA + N-Acetyl-L-glutamate (R00259, EC 2.3.1.1). Catalysed by argininosuccinate lyase / amino-acid N-acetyltransferase: argH (ISX51_02660); amino-acid N-acetyltransferase: argA (ISX51_10425); N-acetylglutamate synthase: ISX51_14815.
(2) N-Acetyl-L-glutamate => N-Acetyl-L-glutamate 5-phosphate. ATP + N-Acetyl-L-glutamate <=> ADP + N-Acetyl-L-glutamate 5-phosphate (R02649, EC 2.7.2.8). Catalysed by acetylglutamate kinase: argB (ISX51_02670).
(3) N-Acetyl-L-glutamate 5-phosphate => N-Acetyl-L-glutamate 5-semialdehyde. N-Acetyl-L-glutamate 5-semialdehyde + Orthophosphate + NADP+ <=> N-Acetyl-L-glutamate 5-phosphate + NADPH + H+ (R03443, EC 1.2.1.38). Catalysed by N-acetyl-gamma-glutamyl-phosphate reductase: argC (ISX51_02675).
(4) N-Acetyl-L-glutamate 5-semialdehyde => N-Acetylornithine. N-Acetylornithine + 2-Oxoglutarate <=> N-Acetyl-L-glutamate 5-semialdehyde + L-Glutamate (R02283, EC 2.6.1.11). Catalysed by acetylornithine/N-succinyldiaminopimelate aminotransferase: ISX51_02550.
(5) N-Acetylornithine => L-Ornithine. N-Acetylornithine + H2O <=> Acetate + L-Ornithine (R00669, EC 3.5.1.16). Catalysed by acetylornithine deacetylase: argE (ISX51_02680).

Arginine biosynthesis, ornithine => arginine (module M00844, complete in this genome):
(1) Carbamoyl phosphate + L-Ornithine => L-Citrulline. Carbamoyl phosphate + L-Ornithine <=> Orthophosphate + L-Citrulline (R01398, EC 2.1.3.3). Catalysed by ornithine carbamoyltransferase: ISX51_01970, ISX51_02865.
(2) L-Citrulline + L-Aspartate => N-(L-Arginino)succinate. ATP + L-Citrulline + L-Aspartate <=> AMP + Diphosphate + N-(L-Arginino)succinate (R01954, EC 6.3.4.5). Catalysed by argininosuccinate synthase: ISX51_02665.
(3) N-(L-Arginino)succinate => L-Arginine + Fumarate. N-(L-Arginino)succinate <=> Fumarate + L-Arginine (R01086, EC 4.3.2.1). Catalysed by argininosuccinate lyase / amino-acid N-acetyltransferase: argH.

Ornithine-ammonia cycle (module M00978, partly present):
(1) Ammonia => L-Glutamine. ATP + L-Glutamate + Ammonia <=> ADP + Orthophosphate + L-Glutamine (R00253, EC 6.3.1.2). Catalysed by glutamine synthetase: glnA (ISX51_00970).
(2) L-Glutamine => Carbamoyl phosphate. 2 ATP + L-Glutamine + HCO3- + H2O <=> 2 ADP + Orthophosphate + L-Glutamate + Carbamoyl phosphate (R00575, EC 6.3.5.5). Catalysed by carbamoyl-phosphate synthase large subunit: carB (ISX51_09355); carbamoyl-phosphate synthase small subunit: carA (ISX51_09350).
(3) Carbamoyl phosphate => L-Citrulline. Reaction R01398 (ISX51_01970, ISX51_02865), as in step 1 of module M00844.
(4) L-Citrulline => N-(L-Arginino)succinate. Reaction R01954 (ISX51_02665), as in step 2 of module M00844.
(5) N-(L-Arginino)succinate => L-Arginine. Reaction R01086 (argH), as in step 3 of module M00844.
(6) L-Arginine => CO2 + Ammonia. Reaction R13308. No gene is listed for this step.

Further reactions:
N-Acetyl-L-citrulline => L-Citrulline. N-Acetyl-L-citrulline + H2O <=> Acetate + L-Citrulline (R09107, EC 3.5.1.16). Catalysed by acetylornithine deacetylase: argE.
L-Glutamate <=> Ammonia. L-Glutamate + NAD+ + H2O <=> 2-Oxoglutarate + Ammonia + NADH + H+ (R00243, EC 1.4.1.2). Catalysed by glutamate dehydrogenase: ISX51_15605.
Ammonia <=> Carbamoyl phosphate. ATP + Ammonia + HCO3- <=> ADP + Carbamoyl phosphate + H2O (R00150, EC 2.7.2.2). Catalysed by carbamate kinase: arcC (ISX51_02860), arcC (ISX51_22100), ISX51_22980.
L-Arginine <=> L-Citrulline. L-Arginine + H2O <=> L-Citrulline + Ammonia (R00552, EC 3.5.3.6). Catalysed by arginine deiminase: arcA (ISX51_01965), arcA (ISX51_02855).
L-Glutamine => Ammonia. L-Glutamine + H2O <=> L-Glutamate + Ammonia (R00256, EC 3.5.1.2, 6.3.5.5). Catalysed by glutaminase: glsB (ISX51_03520); carbamoyl-phosphate synthase large subunit: carB; carbamoyl-phosphate synthase small subunit: carA.
Urea => Ammonia + HCO3-. Urea + 2 H2O <=> HCO3- + 2 Ammonia (R13420, EC 3.5.1.5). Catalysed by urease subunit alpha: ureC (ISX51_10110); urease subunit beta: ISX51_10105; urease subunit gamma: ureA (ISX51_10100).
2-Oxoglutarate => L-Glutamate. L-Alanine + 2-Oxoglutarate <=> Pyruvate + L-Glutamate (R00258, EC 2.6.1.2). Catalysed by alanine-synthesizing transaminase: ISX51_11560.
2-Oxoglutarate => L-Glutamate. L-Aspartate + 2-Oxoglutarate <=> Oxaloacetate + L-Glutamate (R00355, EC 2.6.1.1). Catalysed by aspartate aminotransferase: ISX51_18670.

Modules complete in this genome:
Ornithine biosynthesis, glutamate => ornithine (M00028)
Arginine biosynthesis, ornithine => arginine (M00844)
